(S)-allantoin degradation in Tetracentron sinense

Class: Nitrogen metabolism. Proteins placed by automatic annotation (unreviewed entries).

Sub-pathway: allantoate from (S)-allantoin
Step 1 of 1: allantoinase (EC 3.5.2.5). Genes: HHK36_001891 (A0A835DS05)
  (S)-allantoin + H2O = allantoate + H(+) [RHEA:17029]
